Organism: Mastacembelus armatus. Proteins placed by automatic annotation (unreviewed entries).

Sub-pathway: isopentenyl diphosphate from (R)-mevalonate
Step 1 of 3: mevalonate kinase (EC 2.7.1.36). Genes: ENSMAMG00000015380.2 (A0A3Q3M6Y9)
  (R)-mevalonate + ATP = (R)-5-phosphomevalonate + ADP + H(+) [RHEA:17065]
Step 2 of 3: phosphomevalonate kinase (EC 2.7.4.2). Genes: ENSMAMG00000013978.2 (A0A3Q3SAM1)
  (R)-5-phosphomevalonate + ATP = (R)-5-diphosphomevalonate + ADP [RHEA:16341]

Not placed at a step:
Other members. Genes: ENSMAMG00000013978.2 (A0A7N8XV41)

Pathway: isopentenyl diphosphate biosynthesis via mevalonate pathway (isoprenoid biosynthesis) in Mastacembelus armatus.
